Inflammasomes

Organism: Schizosaccharomyces pombe
Source: Reactome R-SPO-622312

Inferred computationally, by protein orthology, from the curated human pathway; names of forms and residue numbers follow that pathway's proteins.

Parent pathway: Nucleotide-binding domain, leucine rich repeat containing receptor (NLR) signaling pathways
Contains the pathways:
- The NLRP3 inflammasome

References, PMID: 15162420, 17164409, 20303873, 17186029, 19120479, 19120480, 19302049, 12620239

Participating genes (sub-pathways included) (2): git7, swo1